A KEGG organism pathway
Organism: Calditerrivibrio nitroreducens (Prokaryotes > Bacteria > Deferribacterota > Calditerrivibrio)
The steps and any description are KEGG's general ones. This genome's genes are matched to them by orthology.

## Reaction sequence 1
(1) Acetyl-CoA <=> Acetyl phosphate. Acetyl-CoA + Orthophosphate <=> CoA + Acetyl phosphate (R00230, EC 2.3.1.8). Catalysed by phosphate acetyltransferase: Calni_0766.
(2) Acetyl phosphate <=> Acetate. ATP + Acetate <=> ADP + Acetyl phosphate (R00315, EC 2.7.2.1). Catalysed by acetate kinase: Calni_0765.

## Further reactions
  L-Glutamate => 2-Oxoglutarate. L-Glutamate + NAD+ + H2O <=> 2-Oxoglutarate + Ammonia + NADH + H+ (R00243, EC 1.4.1.2). Catalysed by glutamate dehydrogenase: Calni_0731.

Name of this pathway: Taurine and hypotaurine metabolism - Calditerrivibrio nitroreducens
KEGG pathway cni00430
Class: Metabolism > Metabolism of other amino acids

## Modules complete in this genome
  Phosphate acetyltransferase-acetate kinase pathway, acetyl-CoA => acetate (M00579)
